Fatty acid metabolism in Schizosaccharomyces pombe
Subsystem of ecModel_batch (Yeast-Species-GEMs, ec_Schizosaccharomyces_pombe_GEM), a genome-scale metabolic model of Schizosaccharomyces pombe. It holds 83 reactions and 17 genes.

1. B-ketoacyl-ACP synthase (acetoacetyl-ACP) (No1)
   acetyl-ACP [mitochondrion] + carboxyacetyl-ACP [mitochondrion] + H+ [mitochondrion] + 5.0413e-07 prot_O94297 [cytoplasm] + 5.0413e-07 prot_Q10217 [cytoplasm] => CO2 [mitochondrion] + ACP1 [mitochondrion] + acetoacetyl-ACP [mitochondrion]
   Genes: CEM1 and ACP1

2. 3-oxoacyl-ACP reductase (3-hydroxybutanoyl-ACP) (No1)
   H+ [mitochondrion] + NADPH [mitochondrion] + acetoacetyl-ACP [mitochondrion] + 2.3641e-06 prot_O42866 [cytoplasm] => NADP(+) [mitochondrion] + 3-hydroxybutanoyl-ACP [mitochondrion]
   Genes: OAR1

3. enoyl-ACP reductase (butanoyl-ACP) (No1)
   H+ [mitochondrion] + NADPH [mitochondrion] + trans-but-2-enoyl-ACP [mitochondrion] + 0.0064599 prot_Q10488 [cytoplasm] => NADP(+) [mitochondrion] + butanoyl-ACP [mitochondrion]
   Genes: ETR1

4. B-ketoacyl-ACP synthase (3-oxo-hexanoyl-ACP) (No1)
   carboxyacetyl-ACP [mitochondrion] + H+ [mitochondrion] + butanoyl-ACP [mitochondrion] + 5.0413e-07 prot_O94297 [cytoplasm] + 5.0413e-07 prot_Q10217 [cytoplasm] => CO2 [mitochondrion] + ACP1 [mitochondrion] + 3-oxo-hexanoyl-ACP [mitochondrion]
   Genes: CEM1 and ACP1

5. 3-oxoacyl-ACP reductase (3-hydroxyhexanoyl-ACP) (No1)
   H+ [mitochondrion] + NADPH [mitochondrion] + 3-oxo-hexanoyl-ACP [mitochondrion] + 2.3641e-06 prot_O42866 [cytoplasm] => NADP(+) [mitochondrion] + 3-hydroxyhexanoyl-ACP [mitochondrion]
   Genes: OAR1

6. enoyl-ACP reductase (hexanoyl-ACP) (No1)
   H+ [mitochondrion] + NADPH [mitochondrion] + trans-hex-2-enoyl-ACP [mitochondrion] + 0.0064599 prot_Q10488 [cytoplasm] => NADP(+) [mitochondrion] + hexanoyl-ACP [mitochondrion]
   Genes: ETR1

7. B-ketoacyl-ACP synthase (3-oxo-octanoyl-ACP) (No1)
   carboxyacetyl-ACP [mitochondrion] + H+ [mitochondrion] + hexanoyl-ACP [mitochondrion] + 5.0413e-07 prot_O94297 [cytoplasm] + 5.0413e-07 prot_Q10217 [cytoplasm] => CO2 [mitochondrion] + ACP1 [mitochondrion] + 3-oxo-octanoyl-ACP [mitochondrion]
   Genes: CEM1 and ACP1

8. 3-oxoacyl-ACP reductase (3-hydroxyoctanoyl-ACP) (No1)
   H+ [mitochondrion] + NADPH [mitochondrion] + 3-oxo-octanoyl-ACP [mitochondrion] + 2.3641e-06 prot_O42866 [cytoplasm] => NADP(+) [mitochondrion] + 3-hydroxyoctanoyl-ACP [mitochondrion]
   Genes: OAR1

9. enoyl-ACP reductase (octanoyl-ACP) (No1)
   H+ [mitochondrion] + NADPH [mitochondrion] + trans-oct-2-enoyl-ACP [mitochondrion] + 0.0064599 prot_Q10488 [cytoplasm] => NADP(+) [mitochondrion] + octanoyl-ACP [mitochondrion]
   Genes: ETR1

10. B-ketoacyl-CoA reductase ((S)-3-hydroxytetradecanoyl-CoA) (No1)
   H+ [endoplasmic reticulum membrane] + 3-oxotetradecanoyl-CoA [endoplasmic reticulum membrane] + NADPH [endoplasmic reticulum membrane] + 7.716e-08 prot_Q10245 [cytoplasm] => NADP(+) [endoplasmic reticulum membrane] + (S)-3-hydroxytetradecanoyl-CoA [endoplasmic reticulum membrane]
   Genes: IFA38

11. B-hydroxyacyl-CoA dehydratase (trans-tetradec-2-enoyl-CoA) (No1)
   (S)-3-hydroxytetradecanoyl-CoA [endoplasmic reticulum membrane] + 0.00019425 prot_O14346 [cytoplasm] => H2O [endoplasmic reticulum membrane] + trans-tetradec-2-enoyl-CoA [endoplasmic reticulum membrane]
   Genes: PHS1

12. trans-2-enoyl-CoA reductase (n-C14:0CoA) (No1)
   H+ [endoplasmic reticulum membrane] + NADPH [endoplasmic reticulum membrane] + trans-tetradec-2-enoyl-CoA [endoplasmic reticulum membrane] + 0.0064599 prot_O94511 [cytoplasm] => myristoyl-CoA [endoplasmic reticulum membrane] + NADP(+) [endoplasmic reticulum membrane]
   Genes: TSC13

13. fatty-acid--CoA ligase (tetradecanoate), ER membrane (reversible) (No1)
   myristoyl-CoA [endoplasmic reticulum membrane] + AMP [endoplasmic reticulum membrane] + diphosphate [endoplasmic reticulum membrane] + 0.00023148 prot_O60135 [cytoplasm] => CoA [endoplasmic reticulum membrane] + ATP [endoplasmic reticulum membrane] + myristate [endoplasmic reticulum membrane]
   Genes: FAA1

14. fatty-acid--CoA ligase (tetradecanoate), ER membrane (No1)
   CoA [endoplasmic reticulum membrane] + ATP [endoplasmic reticulum membrane] + myristate [endoplasmic reticulum membrane] + 0.00023148 prot_O60135 [cytoplasm] => myristoyl-CoA [endoplasmic reticulum membrane] + AMP [endoplasmic reticulum membrane] + diphosphate [endoplasmic reticulum membrane]
   Genes: FAA1

15. B-hydroxyacyl-CoA dehydratase (trans-tetradec-2-enoyl-CoA) (reversible) (No1)
   H2O [endoplasmic reticulum membrane] + trans-tetradec-2-enoyl-CoA [endoplasmic reticulum membrane] + 0.00019425 prot_O14346 [cytoplasm] => (S)-3-hydroxytetradecanoyl-CoA [endoplasmic reticulum membrane]
   Genes: PHS1

16. B-ketoacyl-CoA reductase ((S)-3-hydroxypalmitoyl-CoA) (No1)
   H+ [endoplasmic reticulum membrane] + 3-oxopalmitoyl-CoA [endoplasmic reticulum membrane] + NADPH [endoplasmic reticulum membrane] + 7.716e-08 prot_Q10245 [cytoplasm] => NADP(+) [endoplasmic reticulum membrane] + (S)-3-hydroxypalmitoyl-CoA [endoplasmic reticulum membrane]
   Genes: IFA38

17. B-hydroxyacyl-CoA dehydratase (trans-hexadec-2-enoyl-CoA) (No1)
   (S)-3-hydroxypalmitoyl-CoA [endoplasmic reticulum membrane] + 0.00019425 prot_O14346 [cytoplasm] => H2O [endoplasmic reticulum membrane] + trans-hexadec-2-enoyl-CoA [endoplasmic reticulum membrane]
   Genes: PHS1

18. trans-2-enoyl-CoA reductase (n-C16:0CoA) (No1)
   H+ [endoplasmic reticulum membrane] + NADPH [endoplasmic reticulum membrane] + trans-hexadec-2-enoyl-CoA [endoplasmic reticulum membrane] + 0.0064599 prot_O94511 [cytoplasm] => palmitoyl-CoA [endoplasmic reticulum membrane] + NADP(+) [endoplasmic reticulum membrane]
   Genes: TSC13

19. elongase II (3-oxooctadecanoyl-CoA) (No1)
   malonyl-CoA [endoplasmic reticulum membrane] + H+ [endoplasmic reticulum membrane] + palmitoyl-CoA [endoplasmic reticulum membrane] + 3.8052e-05 prot_Q9UTF7 [cytoplasm] => CO2 [endoplasmic reticulum membrane] + CoA [endoplasmic reticulum membrane] + 3-oxooctadecanoyl-CoA [endoplasmic reticulum membrane]
   Genes: ELO2

20. B-ketoacyl-CoA reductase (3-hydroxyoctadecanoyl-CoA) (No1)
   H+ [endoplasmic reticulum membrane] + 3-oxooctadecanoyl-CoA [endoplasmic reticulum membrane] + NADPH [endoplasmic reticulum membrane] + 7.716e-08 prot_Q10245 [cytoplasm] => NADP(+) [endoplasmic reticulum membrane] + 3-hydroxyoctadecanoyl-CoA [endoplasmic reticulum membrane]
   Genes: IFA38

21. B-hydroxyacyl-CoA dehydratase (trans-octadec-2-enoyl-CoA) (No1)
   3-hydroxyoctadecanoyl-CoA [endoplasmic reticulum membrane] + 0.00019425 prot_O14346 [cytoplasm] => H2O [endoplasmic reticulum membrane] + trans-octadec-2-enoyl-CoA [endoplasmic reticulum membrane]
   Genes: PHS1

22. trans-2-enoyl-CoA reductase (n-C18:0CoA) (No1)
   H+ [endoplasmic reticulum membrane] + NADPH [endoplasmic reticulum membrane] + trans-octadec-2-enoyl-CoA [endoplasmic reticulum membrane] + 0.0064599 prot_O94511 [cytoplasm] => stearoyl-CoA [endoplasmic reticulum membrane] + NADP(+) [endoplasmic reticulum membrane]
   Genes: TSC13

23. elongase II or III (3-oxoicosanoyl-CoA) (No1)
   malonyl-CoA [endoplasmic reticulum membrane] + H+ [endoplasmic reticulum membrane] + stearoyl-CoA [endoplasmic reticulum membrane] + 3.8052e-05 prot_Q9UTF7 [cytoplasm] => CO2 [endoplasmic reticulum membrane] + CoA [endoplasmic reticulum membrane] + 3-oxoicosanoyl-CoA [endoplasmic reticulum membrane]
   Genes: ELO2

24. B-ketoacyl-CoA reductase (3-hydroxyicosanoyl-CoA) (No1)
   H+ [endoplasmic reticulum membrane] + 3-oxoicosanoyl-CoA [endoplasmic reticulum membrane] + NADPH [endoplasmic reticulum membrane] + 7.716e-08 prot_Q10245 [cytoplasm] => NADP(+) [endoplasmic reticulum membrane] + 3-hydroxyicosanoyl-CoA [endoplasmic reticulum membrane]
   Genes: IFA38

25. B-hydroxyacyl-CoA dehydratase (trans-icos-2-enoyl-CoA) (No1)
   3-hydroxyicosanoyl-CoA [endoplasmic reticulum membrane] + 0.00019425 prot_O14346 [cytoplasm] => H2O [endoplasmic reticulum membrane] + trans-icos-2-enoyl-CoA [endoplasmic reticulum membrane]
   Genes: PHS1

26. trans-2-enoyl-CoA reductase (n-C20:0CoA) (No1)
   H+ [endoplasmic reticulum membrane] + NADPH [endoplasmic reticulum membrane] + trans-icos-2-enoyl-CoA [endoplasmic reticulum membrane] + 0.0064599 prot_O94511 [cytoplasm] => icosanoyl-CoA [endoplasmic reticulum membrane] + NADP(+) [endoplasmic reticulum membrane]
   Genes: TSC13

27. elongase II or III (3-oxodocosanoyl-CoA) (No1)
   malonyl-CoA [endoplasmic reticulum membrane] + H+ [endoplasmic reticulum membrane] + icosanoyl-CoA [endoplasmic reticulum membrane] + 3.8052e-05 prot_Q9UTF7 [cytoplasm] => CO2 [endoplasmic reticulum membrane] + CoA [endoplasmic reticulum membrane] + 3-oxodocosanoyl-CoA [endoplasmic reticulum membrane]
   Genes: ELO2

28. B-ketoacyl-CoA reductase (3-hydroxydocosanoyl-CoA) (No1)
   H+ [endoplasmic reticulum membrane] + 3-oxodocosanoyl-CoA [endoplasmic reticulum membrane] + NADPH [endoplasmic reticulum membrane] + 7.716e-08 prot_Q10245 [cytoplasm] => NADP(+) [endoplasmic reticulum membrane] + 3-hydroxydocosanoyl-CoA [endoplasmic reticulum membrane]
   Genes: IFA38

29. B-hydroxyacyl-CoA dehydratase (trans-docos-2-enoyl-CoA) (No1)
   3-hydroxydocosanoyl-CoA [endoplasmic reticulum membrane] + 0.00019425 prot_O14346 [cytoplasm] => H2O [endoplasmic reticulum membrane] + trans-docos-2-enoyl-CoA [endoplasmic reticulum membrane]
   Genes: PHS1

30. trans-2-enoyl-CoA reductase (n-C22:0CoA) (No1)
   H+ [endoplasmic reticulum membrane] + NADPH [endoplasmic reticulum membrane] + trans-docos-2-enoyl-CoA [endoplasmic reticulum membrane] + 0.0064599 prot_O94511 [cytoplasm] => docosanoyl-CoA [endoplasmic reticulum membrane] + NADP(+) [endoplasmic reticulum membrane]
   Genes: TSC13

31. elongase II or III (3-oxotetracosanoyl-CoA) (No1)
   malonyl-CoA [endoplasmic reticulum membrane] + H+ [endoplasmic reticulum membrane] + docosanoyl-CoA [endoplasmic reticulum membrane] + 3.8052e-05 prot_Q9UTF7 [cytoplasm] => CO2 [endoplasmic reticulum membrane] + CoA [endoplasmic reticulum membrane] + 3-oxotetracosanoyl-CoA [endoplasmic reticulum membrane]
   Genes: ELO2

32. B-ketoacyl-CoA reductase (3-hydroxytetracosanoyl-CoA) (No1)
   H+ [endoplasmic reticulum membrane] + 3-oxotetracosanoyl-CoA [endoplasmic reticulum membrane] + NADPH [endoplasmic reticulum membrane] + 7.716e-08 prot_Q10245 [cytoplasm] => NADP(+) [endoplasmic reticulum membrane] + 3-hydroxytetracosanoyl-CoA [endoplasmic reticulum membrane]
   Genes: IFA38

33. B-hydroxyacyl-CoA dehydratase (trans-tetracos-2-enoyl-CoA) (No1)
   3-hydroxytetracosanoyl-CoA [endoplasmic reticulum membrane] + 0.00019425 prot_O14346 [cytoplasm] => H2O [endoplasmic reticulum membrane] + trans-tetracos-2-enoyl-CoA [endoplasmic reticulum membrane]
   Genes: PHS1

34. trans-2-enoyl-CoA reductase (n-C24:0CoA) (No1)
   H+ [endoplasmic reticulum membrane] + NADPH [endoplasmic reticulum membrane] + trans-tetracos-2-enoyl-CoA [endoplasmic reticulum membrane] + 0.0064599 prot_O94511 [cytoplasm] => tetracosanoyl-CoA [endoplasmic reticulum membrane] + NADP(+) [endoplasmic reticulum membrane]
   Genes: TSC13

35. B-hydroxyacyl-CoA dehydratase (trans-tetracos-2-enoyl-CoA) (reversible) (No1)
   H2O [endoplasmic reticulum membrane] + trans-tetracos-2-enoyl-CoA [endoplasmic reticulum membrane] + 0.00019425 prot_O14346 [cytoplasm] => 3-hydroxytetracosanoyl-CoA [endoplasmic reticulum membrane]
   Genes: PHS1

36. B-hydroxyacyl-CoA dehydratase (trans-docos-2-enoyl-CoA) (reversible) (No1)
   H2O [endoplasmic reticulum membrane] + trans-docos-2-enoyl-CoA [endoplasmic reticulum membrane] + 0.00019425 prot_O14346 [cytoplasm] => 3-hydroxydocosanoyl-CoA [endoplasmic reticulum membrane]
   Genes: PHS1

37. B-hydroxyacyl-CoA dehydratase (trans-icos-2-enoyl-CoA) (reversible) (No1)
   H2O [endoplasmic reticulum membrane] + trans-icos-2-enoyl-CoA [endoplasmic reticulum membrane] + 0.00019425 prot_O14346 [cytoplasm] => 3-hydroxyicosanoyl-CoA [endoplasmic reticulum membrane]
   Genes: PHS1

38. stearoyl-CoA desaturase (n-C18:0CoA -> n-C18:1CoA), ER membrane (No1)
   H+ [endoplasmic reticulum membrane] + stearoyl-CoA [endoplasmic reticulum membrane] + oxygen [endoplasmic reticulum membrane] + NADH [endoplasmic reticulum membrane] + 0.00079365 prot_O94523 [cytoplasm] => 2 H2O [endoplasmic reticulum membrane] + NAD [endoplasmic reticulum membrane] + oleoyl-CoA [endoplasmic reticulum membrane]
   Genes: OLE1

39. fatty-acid--CoA ligase (octadecenoate), ER membrane (reversible) (No1)
   oleoyl-CoA [endoplasmic reticulum membrane] + AMP [endoplasmic reticulum membrane] + diphosphate [endoplasmic reticulum membrane] + 0.00023148 prot_O60135 [cytoplasm] => CoA [endoplasmic reticulum membrane] + ATP [endoplasmic reticulum membrane] + oleate [endoplasmic reticulum membrane]
   Genes: FAA1

40. fatty-acid--CoA ligase (octadecenoate), ER membrane (No1)
   CoA [endoplasmic reticulum membrane] + ATP [endoplasmic reticulum membrane] + oleate [endoplasmic reticulum membrane] + 0.00023148 prot_O60135 [cytoplasm] => oleoyl-CoA [endoplasmic reticulum membrane] + AMP [endoplasmic reticulum membrane] + diphosphate [endoplasmic reticulum membrane]
   Genes: FAA1

41. fatty-acid--CoA ligase (octadecanoate), ER membrane (reversible) (No1)
   stearoyl-CoA [endoplasmic reticulum membrane] + AMP [endoplasmic reticulum membrane] + diphosphate [endoplasmic reticulum membrane] + 0.00023148 prot_O60135 [cytoplasm] => CoA [endoplasmic reticulum membrane] + ATP [endoplasmic reticulum membrane] + stearate [endoplasmic reticulum membrane]
   Genes: FAA1

42. fatty-acid--CoA ligase (octadecanoate), ER membrane (No1)
   CoA [endoplasmic reticulum membrane] + ATP [endoplasmic reticulum membrane] + stearate [endoplasmic reticulum membrane] + 0.00023148 prot_O60135 [cytoplasm] => stearoyl-CoA [endoplasmic reticulum membrane] + AMP [endoplasmic reticulum membrane] + diphosphate [endoplasmic reticulum membrane]
   Genes: FAA1

43. B-hydroxyacyl-CoA dehydratase (trans-octadec-2-enoyl-CoA) (reversible) (No1)
   H2O [endoplasmic reticulum membrane] + trans-octadec-2-enoyl-CoA [endoplasmic reticulum membrane] + 0.00019425 prot_O14346 [cytoplasm] => 3-hydroxyoctadecanoyl-CoA [endoplasmic reticulum membrane]
   Genes: PHS1

44. palmitoyl-CoA desaturase (n-C16:0CoA -> n-C16:1CoA), ER membrane (No1)
   H+ [endoplasmic reticulum membrane] + palmitoyl-CoA [endoplasmic reticulum membrane] + oxygen [endoplasmic reticulum membrane] + NADH [endoplasmic reticulum membrane] + 0.00055556 prot_O94523 [cytoplasm] => 2 H2O [endoplasmic reticulum membrane] + palmitoleoyl-CoA(4-) [endoplasmic reticulum membrane] + NAD [endoplasmic reticulum membrane]
   Genes: OLE1

45. fatty-acid--CoA ligase (hexadecenoate), ER membrane (reversible) (No1)
   palmitoleoyl-CoA(4-) [endoplasmic reticulum membrane] + AMP [endoplasmic reticulum membrane] + diphosphate [endoplasmic reticulum membrane] + 0.00023148 prot_O60135 [cytoplasm] => CoA [endoplasmic reticulum membrane] + ATP [endoplasmic reticulum membrane] + palmitoleate [endoplasmic reticulum membrane]
   Genes: FAA1

46. fatty-acid--CoA ligase (hexadecenoate), ER membrane (No1)
   CoA [endoplasmic reticulum membrane] + ATP [endoplasmic reticulum membrane] + palmitoleate [endoplasmic reticulum membrane] + 0.00023148 prot_O60135 [cytoplasm] => palmitoleoyl-CoA(4-) [endoplasmic reticulum membrane] + AMP [endoplasmic reticulum membrane] + diphosphate [endoplasmic reticulum membrane]
   Genes: FAA1

47. fatty-acid--CoA ligase (hexadecanoate), ER membrane (reversible) (No1)
   palmitoyl-CoA [endoplasmic reticulum membrane] + AMP [endoplasmic reticulum membrane] + diphosphate [endoplasmic reticulum membrane] + 0.00023148 prot_O60135 [cytoplasm] => CoA [endoplasmic reticulum membrane] + ATP [endoplasmic reticulum membrane] + palmitate [endoplasmic reticulum membrane]
   Genes: FAA1

48. fatty-acid--CoA ligase (hexadecanoate), ER membrane (No1)
   CoA [endoplasmic reticulum membrane] + ATP [endoplasmic reticulum membrane] + palmitate [endoplasmic reticulum membrane] + 0.00023148 prot_O60135 [cytoplasm] => palmitoyl-CoA [endoplasmic reticulum membrane] + AMP [endoplasmic reticulum membrane] + diphosphate [endoplasmic reticulum membrane]
   Genes: FAA1

49. B-hydroxyacyl-CoA dehydratase (trans-hexadec-2-enoyl-CoA) (reversible) (No1)
   H2O [endoplasmic reticulum membrane] + trans-hexadec-2-enoyl-CoA [endoplasmic reticulum membrane] + 0.00019425 prot_O14346 [cytoplasm] => (S)-3-hydroxypalmitoyl-CoA [endoplasmic reticulum membrane]
   Genes: PHS1

50. B-ketoacyl-CoA reductase ((S)-3-hydroxyhexacosanoyl-CoA) (No1)
   H+ [endoplasmic reticulum membrane] + 3-oxohexacosanoyl-CoA [endoplasmic reticulum membrane] + NADPH [endoplasmic reticulum membrane] + 7.716e-08 prot_Q10245 [cytoplasm] => NADP(+) [endoplasmic reticulum membrane] + (S)-3-hydroxyhexacosanoyl-CoA [endoplasmic reticulum membrane]
   Genes: IFA38

51. B-hydroxyacyl-CoA dehydratase (trans-hexacos-2-enoyl-CoA) (No1)
   (S)-3-hydroxyhexacosanoyl-CoA [endoplasmic reticulum membrane] + 0.00019425 prot_O14346 [cytoplasm] => H2O [endoplasmic reticulum membrane] + trans-hexacos-2-enoyl-CoA [endoplasmic reticulum membrane]
   Genes: PHS1

52. trans-2-enoyl-CoA reductase (n-C26:0CoA) (No1)
   H+ [endoplasmic reticulum membrane] + NADPH [endoplasmic reticulum membrane] + trans-hexacos-2-enoyl-CoA [endoplasmic reticulum membrane] + 0.0064599 prot_O94511 [cytoplasm] => NADP(+) [endoplasmic reticulum membrane] + hexacosanoyl-CoA [endoplasmic reticulum membrane]
   Genes: TSC13

53. B-hydroxyacyl-CoA dehydratase (trans-hexacos-2-enoyl-CoA) (reversible) (No1)
   H2O [endoplasmic reticulum membrane] + trans-hexacos-2-enoyl-CoA [endoplasmic reticulum membrane] + 0.00019425 prot_O14346 [cytoplasm] => (S)-3-hydroxyhexacosanoyl-CoA [endoplasmic reticulum membrane]
   Genes: PHS1

54. acetyl-Coa carboxylase, EC 6.3.4.14, 6.4.1.2
   acetyl-CoA + ATP + bicarbonate => ADP + H+ + malonyl-CoA + phosphate  (mitochondrion)
   Genes: HFA1

55. fatty-acid--CoA ligase (arachidate), cell envelope, EC 6.2.1.3
   ATP + CoA + arachidate => AMP + diphosphate + icosanoyl-CoA  (cell envelope)
   Genes: FAA3

56. fatty-acid--CoA ligase (arachidate), cell envelope (reversible), EC 6.2.1.3
   AMP + diphosphate + icosanoyl-CoA => ATP + CoA + arachidate  (cell envelope)
   Genes: FAA3

57. fatty-acid--CoA ligase (behenate), cell envelope, EC 6.2.1.3
   ATP + CoA + behenate => AMP + diphosphate + docosanoyl-CoA  (cell envelope)
   Genes: FAA3

58. fatty-acid--CoA ligase (behenate), cell envelope (reversible), EC 6.2.1.3
   AMP + diphosphate + docosanoyl-CoA => ATP + CoA + behenate  (cell envelope)
   Genes: FAA3

59. fatty-acid--CoA ligase (lignoceric acid), cell envelope, EC 6.2.1.3
   ATP + CoA + lignoceric acid => AMP + diphosphate + tetracosanoyl-CoA  (cell envelope)
   Genes: FAA3

60. fatty-acid--CoA ligase (lignoceric acid), cell envelope (reversible), EC 6.2.1.3
   AMP + diphosphate + tetracosanoyl-CoA => ATP + CoA + lignoceric acid  (cell envelope)
   Genes: FAA3

61. fatty-acid--CoA ligase (cerotic acid), cell envelope, EC 6.2.1.3
   ATP + CoA + cerotic acid => AMP + diphosphate + hexacosanoyl-CoA  (cell envelope)
   Genes: FAA3

62. fatty-acid--CoA ligase (cerotic acid), cell envelope (reversible), EC 6.2.1.3
   AMP + diphosphate + hexacosanoyl-CoA => ATP + CoA + cerotic acid  (cell envelope)
   Genes: FAA3

63. acetyl-CoA C-acetyltransferase (No1)
   2 acetyl-CoA + 3.0864e-07 prot_Q9UQW6 => acetoacetyl-CoA + CoA  (cytoplasm)
   Genes: ERG10

64. acetyl-CoA C-acetyltransferase (reversible) (No1)
   acetoacetyl-CoA + CoA + 2.7778e-07 prot_Q9UQW6 => 2 acetyl-CoA  (cytoplasm)
   Genes: ERG10

65. acetyl-CoA carboxylase, reaction (No1)
   acetyl-CoA + ATP + bicarbonate + 4.5687e-05 prot_O14353 + 4.5687e-05 prot_P78820 => ADP + H+ + malonyl-CoA + phosphate  (cytoplasm)
   Genes: BPL1 and ACC1

66. fatty-acyl-CoA synthase (n-C16:0CoA) (No1)
   acetyl-CoA + 21 H+ + 7 malonyl-CoA + 14 NADPH + 2.3148e-06 prot_Q10289 + 2.3148e-06 prot_Q9UUG0 => 7 CO2 + 7 CoA + 7 H2O + 14 NADP(+) + palmitoyl-CoA  (cytoplasm)
   Genes: FAS1 and FAS2

67. fatty-acyl-CoA synthase (n-C18:0CoA) (No1)
   acetyl-CoA + 24 H+ + 8 malonyl-CoA + 16 NADPH + 2.3148e-06 prot_Q10289 + 2.3148e-06 prot_Q9UUG0 => 8 CO2 + 8 CoA + 8 H2O + 16 NADP(+) + stearoyl-CoA  (cytoplasm)
   Genes: FAS1 and FAS2

68. acetyl-CoA C-acetyltransferase (No1)
   2 acetyl-CoA [mitochondrion] + 3.0864e-07 prot_Q9UQW6 [cytoplasm] => acetoacetyl-CoA [mitochondrion] + CoA [mitochondrion]
   Genes: ERG10

69. acetyl-CoA C-acetyltransferase (reversible) (No1)
   acetoacetyl-CoA [mitochondrion] + CoA [mitochondrion] + 2.7778e-07 prot_Q9UQW6 [cytoplasm] => 2 acetyl-CoA [mitochondrion]
   Genes: ERG10

70. fatty-acid--CoA ligase (dodecanoate), ER membrane (No1)
   CoA [endoplasmic reticulum membrane] + ATP [endoplasmic reticulum membrane] + laurate [endoplasmic reticulum membrane] + 0.00023148 prot_O60135 [cytoplasm] => lauroyl-CoA [endoplasmic reticulum membrane] + AMP [endoplasmic reticulum membrane] + diphosphate [endoplasmic reticulum membrane]
   Genes: FAA1

71. fatty-acid--CoA ligase (dodecanoate), ER membrane (reversible) (No1)
   lauroyl-CoA [endoplasmic reticulum membrane] + AMP [endoplasmic reticulum membrane] + diphosphate [endoplasmic reticulum membrane] + 0.00023148 prot_O60135 [cytoplasm] => CoA [endoplasmic reticulum membrane] + ATP [endoplasmic reticulum membrane] + laurate [endoplasmic reticulum membrane]
   Genes: FAA1

72. fatty-acid--CoA ligase (dodecanoate), lipid particle (No1)
   CoA [lipid particle] + ATP [lipid particle] + laurate [lipid particle] + 0.00023148 prot_O60135 [cytoplasm] => diphosphate [lipid particle] + AMP [lipid particle] + lauroyl-CoA [lipid particle]
   Genes: FAA1

73. fatty-acid--CoA ligase (dodecanoate), lipid particle (reversible) (No1)
   diphosphate [lipid particle] + AMP [lipid particle] + lauroyl-CoA [lipid particle] + 0.00023148 prot_O60135 [cytoplasm] => CoA [lipid particle] + ATP [lipid particle] + laurate [lipid particle]
   Genes: FAA1

74. fatty-acid--CoA ligase (tetradecanoate), lipid particle (No1)
   CoA [lipid particle] + ATP [lipid particle] + myristate [lipid particle] + 0.00023148 prot_O60135 [cytoplasm] => diphosphate [lipid particle] + AMP [lipid particle] + myristoyl-CoA [lipid particle]
   Genes: FAA1

75. fatty-acid--CoA ligase (tetradecanoate), lipid particle (reversible) (No1)
   diphosphate [lipid particle] + AMP [lipid particle] + myristoyl-CoA [lipid particle] + 0.00023148 prot_O60135 [cytoplasm] => CoA [lipid particle] + ATP [lipid particle] + myristate [lipid particle]
   Genes: FAA1

76. fatty-acid--CoA ligase (hexadecanoate), lipid particle (No1)
   CoA [lipid particle] + ATP [lipid particle] + palmitate [lipid particle] + 0.00023148 prot_O60135 [cytoplasm] => diphosphate [lipid particle] + AMP [lipid particle] + palmitoyl-CoA [lipid particle]
   Genes: FAA1

77. fatty-acid--CoA ligase (hexadecanoate), lipid particle (reversible) (No1)
   diphosphate [lipid particle] + AMP [lipid particle] + palmitoyl-CoA [lipid particle] + 0.00023148 prot_O60135 [cytoplasm] => CoA [lipid particle] + ATP [lipid particle] + palmitate [lipid particle]
   Genes: FAA1

78. fatty-acid--CoA ligase (hexadecenoate), lipid particle (No1)
   CoA [lipid particle] + ATP [lipid particle] + palmitoleate [lipid particle] + 0.00023148 prot_O60135 [cytoplasm] => diphosphate [lipid particle] + AMP [lipid particle] + palmitoleoyl-CoA(4-) [lipid particle]
   Genes: FAA1

79. fatty-acid--CoA ligase (hexadecenoate), lipid particle (reversible) (No1)
   diphosphate [lipid particle] + AMP [lipid particle] + palmitoleoyl-CoA(4-) [lipid particle] + 0.00023148 prot_O60135 [cytoplasm] => CoA [lipid particle] + ATP [lipid particle] + palmitoleate [lipid particle]
   Genes: FAA1

80. fatty-acid--CoA ligase (octadecanoate), lipid particle (No1)
   CoA [lipid particle] + ATP [lipid particle] + stearate [lipid particle] + 0.00023148 prot_O60135 [cytoplasm] => diphosphate [lipid particle] + AMP [lipid particle] + stearoyl-CoA [lipid particle]
   Genes: FAA1

81. fatty-acid--CoA ligase (octadecanoate), lipid particle (reversible) (No1)
   diphosphate [lipid particle] + AMP [lipid particle] + stearoyl-CoA [lipid particle] + 0.00023148 prot_O60135 [cytoplasm] => CoA [lipid particle] + ATP [lipid particle] + stearate [lipid particle]
   Genes: FAA1

82. fatty-acid--CoA ligase (octadecenoate), lipid particle (No1)
   CoA [lipid particle] + ATP [lipid particle] + oleate [lipid particle] + 0.00023148 prot_O60135 [cytoplasm] => diphosphate [lipid particle] + AMP [lipid particle] + oleoyl-CoA [lipid particle]
   Genes: FAA1

83. fatty-acid--CoA ligase (octadecenoate), lipid particle (reversible) (No1)
   diphosphate [lipid particle] + AMP [lipid particle] + oleoyl-CoA [lipid particle] + 0.00023148 prot_O60135 [cytoplasm] => CoA [lipid particle] + ATP [lipid particle] + oleate [lipid particle]
   Genes: FAA1

Genes: HFA1, FAA3, ERG10, BPL1, ACC1, FAS1, FAS2, CEM1, ACP1, OAR1, ETR1, ELO2, IFA38, PHS1, TSC13, OLE1, FAA1